A KEGG organism pathway
Organism: Weeksella virosa (Prokaryotes > Bacteria > Bacteroidota > Weeksella)
Derived from the reference map by orthology, which does not show that the pathway is active here.

Reaction sequence 1:
Step 1: L-Glutamate => L-Glutamyl-tRNA(Glu). tRNA(Glu) + L-Glutamate + ATP <=> L-Glutamyl-tRNA(Glu) + Diphosphate + AMP (R05578, EC 6.1.1.17). Catalysed by glutamyl-tRNA synthetase: Weevi_0883.
Step 2: L-Glutamyl-tRNA(Glu) => (S)-4-Amino-5-oxopentanoate. L-Glutamyl-tRNA(Glu) + NADPH + H+ <=> (S)-4-Amino-5-oxopentanoate + tRNA(Glu) + NADP+ (R04109, EC 1.2.1.70). Catalysed by glutamyl-tRNA reductase: Weevi_0429.
Step 3: (S)-4-Amino-5-oxopentanoate => 5-Aminolevulinate. 5-Aminolevulinate <=> (S)-4-Amino-5-oxopentanoate (R02272, EC 5.4.3.8). Catalysed by glutamate-1-semialdehyde 2,1-aminomutase: Weevi_1906.
Step 4: 5-Aminolevulinate => Porphobilinogen. 2 5-Aminolevulinate <=> Porphobilinogen + 2 H2O (R00036, EC 4.2.1.24). Catalysed by porphobilinogen synthase: Weevi_2002.
Step 5: Porphobilinogen => Hydroxymethylbilane. 4 Porphobilinogen + H2O <=> Hydroxymethylbilane + 4 Ammonia (R00084, EC 2.5.1.61). Catalysed by hydroxymethylbilane synthase: Weevi_0430.
Step 6: Hydroxymethylbilane => Uroporphyrinogen III. Hydroxymethylbilane <=> Uroporphyrinogen III + H2O (R03165, EC 4.2.1.75). Catalysed by uroporphyrinogen-III synthase: Weevi_1277.
Step 7: Uroporphyrinogen III => Coproporphyrinogen III. Uroporphyrinogen III <=> Coproporphyrinogen III + 4 CO2 (R03197, EC 4.1.1.37). Catalysed by uroporphyrinogen decarboxylase: Weevi_0432.
Step 8: Coproporphyrinogen III => Protoporphyrinogen IX. Coproporphyrinogen III + 2 S-Adenosyl-L-methionine <=> Protoporphyrinogen IX + 2 CO2 + 2 L-Methionine + 2 5'-Deoxyadenosine (R06895, EC 1.3.98.3). Catalysed by oxygen-independent coproporphyrinogen III oxidase: Weevi_1359.
Step 9: Protoporphyrinogen IX => Protoporphyrin. Protoporphyrinogen IX + 3 Acceptor <=> Protoporphyrin + 3 Reduced acceptor (R12605, EC 1.3.99.-). Catalysed by protoporphyrinogen IX oxidase: Weevi_1487.
Step 10: Protoporphyrin => Heme. Protoporphyrin + Fe2+ <=> Heme + 2 H+ (R00310, EC 4.98.1.1). Catalysed by protoporphyrin/coproporphyrin ferrochelatase: Weevi_0425.

Further reactions:
- Cob(II)yrinate a,c diamide => Adenosyl cobyrinate a,c diamide. 2 ATP + 2 Cob(II)yrinate a,c diamide + [Reduced NADPH---hemoprotein reductase] <=> 2 Triphosphate + 2 Adenosyl cobyrinate a,c diamide + [Oxidized NADPH---hemoprotein reductase] (R12184, EC 2.5.1.17). Catalysed by cob(I)alamin adenosyltransferase: Weevi_1827.
- Dimethylbenzimidazole => N1-(5-Phospho-alpha-D-ribosyl)-5,6-dimethylbenzimidazole. Nicotinate D-ribonucleotide + Dimethylbenzimidazole <=> Nicotinate + N1-(5-Phospho-alpha-D-ribosyl)-5,6-dimethylbenzimidazole + H+ (R04148, EC 2.4.2.21). Catalysed by nicotinate-nucleotide--dimethylbenzimidazole phosphoribosyltransferase: Weevi_1969.
- N1-(5-Phospho-alpha-D-ribosyl)-5,6-dimethylbenzimidazole => alpha-Ribazole. N1-(5-Phospho-alpha-D-ribosyl)-5,6-dimethylbenzimidazole + H2O <=> alpha-Ribazole + Orthophosphate (R04594, EC 3.1.3.73). Catalysed by alpha-ribazole phosphatase: Weevi_1971.
- Adenosine-GDP-cobinamide + alpha-Ribazole => Cobamide coenzyme. Cobamide coenzyme + GMP <=> Adenosine-GDP-cobinamide + alpha-Ribazole (R05223, EC 2.7.8.26). Catalysed by adenosylcobinamide-GDP ribazoletransferase: Weevi_1970.
- Coproporphyrin III => Fe-coproporphyrin III. Fe-coproporphyrin III + 2 H+ <=> Coproporphyrin III + Fe2+ (R11329, EC 4.99.1.9). Catalysed by protoporphyrin/coproporphyrin ferrochelatase: Weevi_0425.
- Cob(I)yrinate a,c diamide => Adenosyl cobyrinate a,c diamide. Cob(I)yrinate a,c diamide + ATP <=> Adenosyl cobyrinate a,c diamide + Triphosphate (R05220, EC 2.5.1.17). Catalysed by cob(I)alamin adenosyltransferase: Weevi_1827.
- Uroporphyrinogen I => Coproporphyrinogen I. Uroporphyrinogen I <=> Coproporphyrinogen I + 4 CO2 (R04972, EC 4.1.1.37). Catalysed by uroporphyrinogen decarboxylase: Weevi_0432.
- Cob(I)alamin => Cobamide coenzyme. ATP + Cob(I)alamin <=> Triphosphate + Cobamide coenzyme (R01492, EC 2.5.1.17). Catalysed by cob(I)alamin adenosyltransferase: Weevi_1827.
- Cobinamide => Adenosyl cobinamide. ATP + Cobinamide <=> Triphosphate + Adenosyl cobinamide (R07268, EC 2.5.1.17). Catalysed by cob(I)alamin adenosyltransferase: Weevi_1827.

This pathway is Porphyrin metabolism - Weeksella virosa.
KEGG pathway wvi00860
Class: Metabolism > Metabolism of cofactors and vitamins

Modules complete in this genome:
- Heme biosynthesis, plants and bacteria, glutamate => heme (M00121)
